Glycine biosynthesis in Neolewinella aquimaris

Class: Amino-acid biosynthesis. Proteins placed by automatic annotation (unreviewed entries).

Sub-pathway: glycine from L-serine
Step 1 of 1: glycine hydroxymethyltransferase (EC 2.1.2.1). Genes: glyA (GGR28_002928, A0A840EEB8)
  (6R)-5,10-methylene-5,6,7,8-tetrahydrofolate + glycine + H2O = (6S)-5,6,7,8-tetrahydrofolate + L-serine [RHEA:15481]
